Fatty acid degradation - Brachybacterium kimchii
KEGG pathway bki00071
Organism: Brachybacterium kimchii (Prokaryotes > Bacteria > Actinomycetota > Brachybacterium)
Projected from a reference pathway through KEGG orthologs, so not all of it need apply to this organism.
Class: Metabolism > Lipid metabolism

[Reactions]
* Palmitoyl-CoA => trans-Hexadec-2-enoyl-CoA. Palmitoyl-CoA + FAD <=> trans-Hexadec-2-enoyl-CoA + FADH2 (R01279, EC 1.3.3.6). Catalysed by acyl-CoA oxidase: M4486_00235.
* Tetradecanoyl-CoA => trans-Tetradec-2-enoyl-CoA. Tetradecanoyl-CoA + FAD <=> trans-Tetradec-2-enoyl-CoA + FADH2 (R03990, EC 1.3.3.6). Catalysed by acyl-CoA oxidase: M4486_00235.
* Lauroyl-CoA => 2-trans-Dodecenoyl-CoA. Lauroyl-CoA + FAD <=> 2-trans-Dodecenoyl-CoA + FADH2 (R03857, EC 1.3.3.6). Catalysed by acyl-CoA oxidase: M4486_00235.
* Decanoyl-CoA => trans-Dec-2-enoyl-CoA. Decanoyl-CoA + FAD <=> trans-Dec-2-enoyl-CoA + FADH2 (R04754, EC 1.3.3.6). Catalysed by acyl-CoA oxidase: M4486_00235.
* Octanoyl-CoA => trans-Oct-2-enoyl-CoA. Octanoyl-CoA + FAD <=> trans-Oct-2-enoyl-CoA + FADH2 (R03777, EC 1.3.3.6). Catalysed by acyl-CoA oxidase: M4486_00235.
* Hexanoyl-CoA => trans-Hex-2-enoyl-CoA. Hexanoyl-CoA + FAD <=> trans-Hex-2-enoyl-CoA + FADH2 (R04751, EC 1.3.3.6). Catalysed by acyl-CoA oxidase: M4486_00235.
* 3-Oxohexanoyl-CoA <=> Butanoyl-CoA + Acetyl-CoA. Acetyl-CoA + Butanoyl-CoA <=> CoA + 3-Oxohexanoyl-CoA (R01177, EC 2.3.1.9). Catalysed by acetyl-CoA C-acetyltransferase: M4486_00245, M4486_15775.
* Butanoyl-CoA => Crotonoyl-CoA. Butanoyl-CoA + FAD <=> FADH2 + Crotonoyl-CoA (R01175, EC 1.3.3.6). Catalysed by acyl-CoA oxidase: M4486_00235.
* Acetoacetyl-CoA <=> Acetyl-CoA. 2 Acetyl-CoA <=> CoA + Acetoacetyl-CoA (R00238, EC 2.3.1.9). Catalysed by acetyl-CoA C-acetyltransferase: M4486_00245, M4486_15775.
* Hexadecanoic acid <=> Palmitoyl-CoA. ATP + Hexadecanoic acid + CoA <=> AMP + Palmitoyl-CoA + Diphosphate (R01280, EC 6.2.1.3). Catalysed by long-chain-fatty-acid---CoA ligase: M4486_06575.
* Glutaryl-CoA => Crotonoyl-CoA. Glutaryl-CoA + FAD <=> FADH2 + Crotonoyl-CoA + CO2 (R02487, EC 1.3.8.6). Catalysed by glutaryl-CoA dehydrogenase: M4486_15780.
* Primary alcohol <=> Aldehyde. Primary alcohol + NAD+ <=> Aldehyde + NADH + H+ (R00623, EC 1.1.1.1). Catalysed by alcohol dehydrogenase, propanol-preferring: M4486_18635.
* Aldehyde <=> Fatty acid. Aldehyde + NAD+ + H2O <=> Fatty acid + NADH + H+ (R00631, EC 1.2.1.3). Catalysed by aldehyde dehydrogenase (NAD+): M4486_15035.
* Oxidized rubredoxin => Reduced rubredoxin. 2 Reduced rubredoxin + NAD+ + H+ <=> 2 Oxidized rubredoxin + NADH (R02000, EC 1.18.1.3). Catalysed by 3-phenylpropionate/trans-cinnamate dioxygenase ferredoxin reductase component: M4486_02050.

[Modules complete in this genome]
* beta-Oxidation, acyl-CoA synthesis (M00086)
